A KEGG organism pathway
Organism: Actinoalloteichus fjordicus (Prokaryotes > Bacteria > Actinomycetota > Actinoalloteichus)
Derived from the reference map by orthology, which does not show that the pathway is active here.

Reactions:
  Daidzin => Daidzein. Daidzin + H2O <=> Daidzein + beta-D-Glucose (R13051, EC 3.2.1.21). Catalysed by beta-glucosidase: UA74_07320; beta-glucosidase: UA74_06755, UA74_11810, UA74_21070, UA74_23590.
  Genistin => Genistein. Genistin + H2O <=> Genistein + beta-D-Glucose (R13052, EC 3.2.1.21). Catalysed by beta-glucosidase: UA74_07320; beta-glucosidase: UA74_06755, UA74_11810, UA74_21070, UA74_23590.
  Rutin => Isoquercitrin. Rutin + H2O <=> Isoquercitrin + beta-L-Rhamnose (R13063, EC 3.2.1.40). Catalysed by alpha-L-rhamnosidase: UA74_17945, UA74_20385.
  Isoquercitrin => Quercetin. Isoquercitrin + H2O <=> Quercetin + beta-D-Glucose (R13065, EC 3.2.1.21). Catalysed by beta-glucosidase: UA74_07320; beta-glucosidase: UA74_06755, UA74_11810, UA74_21070, UA74_23590.
  Naringin => Naringenin 7-O-beta-D-glucoside. Naringin + H2O <=> Naringenin 7-O-beta-D-glucoside + beta-L-Rhamnose (R13064, EC 3.2.1.40). Catalysed by alpha-L-rhamnosidase: UA74_17945, UA74_20385.
  Naringenin 7-O-beta-D-glucoside => Naringenin. Naringenin 7-O-beta-D-glucoside + H2O <=> Naringenin + beta-D-Glucose (R13081, EC 3.2.1.21). Catalysed by beta-glucosidase: UA74_07320; beta-glucosidase: UA74_06755, UA74_11810, UA74_21070, UA74_23590.

This pathway is Degradation of flavonoids - Actinoalloteichus fjordicus.
KEGG pathway acad00946
Class: Metabolism > Biosynthesis of other secondary metabolites

Flavonoids are polyphenolic compounds with the C6-C3-C6 skeleton structure. Natural flavonoids, including their O-glycoside and C-glycoside forms, are synthesized as plant secondary metabolites and thus ubiquitously found in foods of plant origin. Because of the potential health benefits of dietary flavonoids, there has been much interest in characterizing the involvement of gut microbiome and identifying key metabolites and their interactions. For example, equol metabolized from soy products is known to have estrogenic activity.
